# External stimuli response > virus > tobamovirus multiplication > replication host factor (TOM1)

Organism: Lolium perenne
Source: MapMan bin assignment (PLAZA 5.0)

Genes assigned to this bin (4):
V3.Lp_chr1_0G10332, V3.Lp_chr2_0G13566, V3.Lp_chr4_0G16980, V3.Lp_chr6_0G13614

Identifier: 26.11.2.1
Parent bin: External stimuli response > virus > tobamovirus multiplication
